# Mycolic acid biosynthesis - Corynebacterium riegelii
KEGG pathway crie00074
Organism: Corynebacterium riegelii (Prokaryotes > Bacteria > Actinomycetota > Corynebacterium)
The steps and any description are KEGG's general ones. This genome's genes are matched to them by orthology.
Only part of this genome's gene assignments is listed here.
Class: Metabolism > Lipid metabolism

## Mycolic acid biosynthesis, meromycolic acid + alpha-carboxyacyl-CoA + trehalose => TMM => TDM/mAGP/GMM (module M00887, complete in this genome)
Step 1: Very-long-chain acyl-CoA => Very-long-chain alpha-carboxyacyl-CoA. ATP + Very-long-chain acyl-CoA + HCO3- <=> ADP + Orthophosphate + Very-long-chain alpha-carboxyacyl-CoA (R13256, EC 6.4.1.-). Catalysed by acetyl-CoA/propionyl-CoA/long-chain acyl-CoA carboxylase, biotin carboxylase, biotin carboxyl carrier protein: AK829_07290, AK829_07425; propionyl-CoA/long-chain acyl-CoA carboxylase carboxyl transferase subunit: AK829_07240, AK829_07415.
Step 2: New starting compound: Meromycolic acid => Meromycoloyl-[acp Pks13]. Reaction R13274.
Step 3: Meromycoloyl-[acp Pks13] + Very-long-chain alpha-carboxyacyl-CoA + alpha,alpha-Trehalose => Trehalose mycolic-beta-ketoester. Reaction R13275.
Step 4: Trehalose mycolic-beta-ketoester => Trehalose monomycolate. Reaction R13276.
Step 5: Trehalose monomycolate => Trehalose dimycolate. 2 Trehalose monomycolate <=> alpha,alpha-Trehalose + Trehalose dimycolate (R13277, EC 2.3.1.122). Catalysed by diacylglycerol O-acyltransferase / trehalose O-mycolyltransferase / mycolyltransferase Ag85: AK829_10880.
Step 6: From the product of step 4: Trehalose monomycolate => mAGP. Trehalose monomycolate + AGP <=> alpha,alpha-Trehalose + mAGP (R13278, EC 2.3.1.-). Catalysed by diacylglycerol O-acyltransferase / trehalose O-mycolyltransferase / mycolyltransferase Ag85: AK829_10880.
Step 7: From the product of step 4: Trehalose monomycolate + D-Glucose => Glucose monomycolate. Trehalose monomycolate + D-Glucose <=> alpha,alpha-Trehalose + Glucose monomycolate (R13280, EC 2.3.1.-). Catalysed by diacylglycerol O-acyltransferase / trehalose O-mycolyltransferase / mycolyltransferase Ag85: AK829_10880.

## Further reactions
Acetyl-CoA => Malonyl-CoA. ATP + Acetyl-CoA + HCO3- <=> ADP + Orthophosphate + Malonyl-CoA (R00742, EC 6.4.1.2). Catalysed by acetyl-CoA/propionyl-CoA/long-chain acyl-CoA carboxylase, biotin carboxylase, biotin carboxyl carrier protein: AK829_07290, AK829_07425.
Apo-[acyl-carrier protein] => Acyl-carrier protein. CoA + Apo-[acyl-carrier protein] <=> Adenosine 3',5'-bisphosphate + Acyl-carrier protein (R01625, EC 2.7.8.7). Catalysed by holo-[acyl-carrier protein] synthase: AK829_07410.

## Modules complete in this genome
Mycolic acid biosynthesis, meromycolic acid + alpha-carboxyacyl-CoA + trehalose => TMM => TDM/mAGP/GMM (M00887)
